Carbohydrate-active enzymes of one genome, by CAZy family (locus or protein name [GenBank protein]).
Glycoside Hydrolases (GH) in 5 proteins; GlycosylTransferases (GT) in 59 proteins; Carbohydrate Esterases (CE) in 4 proteins; Carbohydrate-Binding Modules (CBM) in 4 proteins

GH3
  JK629_12915 [QQX76224.1]
GH23
  JK629_14670 [QQX76549.1]
GH23+CBM50+CBM50
  JK629_04935 [QQX77614.1]
GH73+CBM50
  JK629_02840 [QQX77225.1]
GH113
  JK629_02380 [QQX77140.1]
GT2
  JK629_00560 [QQX76799.1]
  JK629_11510 [QQX75956.1]
  JK629_00540 [QQX76795.1]
  JK629_09250 [QQX75534.1]
  JK629_09195 [QQX75523.1]
  JK629_00320 [QQX76754.1]
  JK629_00780 [QQX76843.1]
  JK629_02395 [QQX77143.1]
  JK629_00440 [QQX76775.1]
  JK629_09255 [QQX75535.1]
  JK629_00140 [QQX76719.1]
  JK629_00330 [QQX76756.1]
  JK629_13805 [QQX76384.1]
  JK629_15325 [QQX76672.1]
  JK629_02370 [QQX77138.1]
  JK629_03145 [QQX77281.1]
  JK629_00315 [QQX76753.1]
  JK629_03415 [QQX77334.1]
  JK629_00485 [QQX76784.1]
  JK629_02400 [QQX77144.1]
  JK629_00535 [QQX76794.1]
  JK629_14715 [QQX76558.1]
  JK629_09565 [QQX75591.1]
  JK629_02585 [QQX77178.1]
  JK629_06360 [QQX77880.1]
  JK629_09185 [QQX75521.1]
GT2+GT2
  JK629_00310 [QQX76752.1]
GT4
  JK629_09240 [QQX75532.1]
  JK629_12910 (BshA) [QQX76223.1]
  JK629_00435 [QQX76774.1]
  JK629_00515 [QQX76790.1]
  JK629_00430 [QQX76773.1]
  JK629_04845 [QQX78177.1]
  JK629_00550 [QQX76797.1]
  JK629_00465 [QQX76780.1]
  JK629_00445 [QQX76776.1]
  JK629_11520 [QQX75958.1]
  JK629_04820 [QQX77593.1]
  JK629_00505 [QQX76788.1]
  JK629_11530 [QQX75960.1]
  JK629_00500 [QQX76787.1]
  JK629_00420 [QQX76771.1]
  JK629_00475 [QQX76782.1]
  JK629_11525 [QQX75959.1]
GT5
  JK629_03710 (fragment) [QQX77389.1]
GT19
  JK629_08810 (LpxB) [QQX75454.1]
GT28
  JK629_08490 (MurG) [QQX78215.1]
GT30
  JK629_02975 [QQX78157.1]
GT51
  JK629_05190 (MtgA) [QQX77662.1]
  JK629_14210 [QQX76458.1]
  JK629_05360 (PbpC) [QQX78183.1]
  JK629_04250 [QQX77492.1]
GT119
  JK629_01805 [QQX77036.1]
  JK629_08485 [QQX75392.1]
GT121
  JK629_04850 [QQX77598.1]
GTnc
  JK629_13615 [QQX76350.1]
  JK629_09630 [QQX75604.1]
  JK629_09235 [QQX75531.1]
  JK629_01265 [QQX76932.1]
CE4
  JK629_06200 [QQX77849.1]
  JK629_06335 [QQX77875.1]
CE11
  JK629_12370 [QQX76119.1]
CE14
  JK629_00040 (Bshb1) [QQX76699.1]
CBM47+CBM47
  JK629_02090 [QQX77088.1]
CBM50+CBM50+CBM50
  JK629_09840 [QQX75643.1]

The entry described above is Aequorivita iocasae KX20305.